Fatty acid biosynthesis in Pararhizobium polonicum

Class: Lipid metabolism. Proteins placed by automatic annotation (unreviewed entries).

Member: enoyl-[acyl-carrier-protein] reductase (NADH) (EC 1.3.1.9). Genes: ADU59_24520 (A0A1C7NV56), ADU59_04865 (A0A1C7P6Q6)
  a 2,3-saturated acyl-[ACP] + NAD(+) = a (2E)-enoyl-[ACP] + NADH + H(+) [RHEA:10240]
Member: beta-ketoacyl-[acyl-carrier-protein] synthase III (EC 2.3.1.180). Genes: fabH (ADU59_07670, A0A1C7P4M6)
  malonyl-[ACP] + acetyl-CoA + H(+) = 3-oxobutanoyl-[ACP] + CO2 + CoA [RHEA:12080]
Member: 3-hydroxyacyl-[acyl-carrier-protein] dehydratase (EC 4.2.1.59); trans-2-decenoyl-[acyl-carrier-protein] isomerase (EC 5.3.3.14). Genes: fabA (ADU59_04855, A0A1C7P700)
  a (3R)-hydroxyacyl-[ACP] = a (2E)-enoyl-[ACP] + H2O [RHEA:13097]
  (3R)-hydroxydecanoyl-[ACP] = (2E)-decenoyl-[ACP] + H2O [RHEA:41860]
  (2E)-decenoyl-[ACP] = (3Z)-decenoyl-[ACP] [RHEA:23568]
Member: 3-oxoacyl-[acyl-carrier-protein] reductase (EC 1.1.1.100). Genes: ADU59_07220 (A0A1C7P4D8)
  a (3R)-hydroxyacyl-[ACP] + NADP(+) = a 3-oxoacyl-[ACP] + NADPH + H(+) [RHEA:17397]
Member: beta-ketoacyl-[acyl-carrier-protein] synthase I (EC 2.3.1.41); beta-ketoacyl-[acyl-carrier-protein] synthase II (EC 2.3.1.179). Genes: ADU59_21785 (A0A1C7NWZ6), ADU59_07230 (A0A1C7P5A5)
  a fatty acyl-[ACP] + malonyl-[ACP] + H(+) = a 3-oxoacyl-[ACP] + holo-[ACP] + CO2 [RHEA:22836]
  (9Z)-hexadecenoyl-[ACP] + malonyl-[ACP] + H(+) = 3-oxo-(11Z)-octadecenoyl-[ACP] + holo-[ACP] + CO2 [RHEA:55040]
Other members. Genes: ADU59_10235 (A0A1C7P367), ADU59_08290 (A0A1C7P5U3), acpP (ADU59_07225, A0A1C7P9Q0)
